Organism: Rattus norvegicus (translated from human by orthology)
Evidence: text mining, prediction, high-throughput screens or automatic expansion of pathway diagrams; not curated as such by hand

Text-mined or predicted regulation:
Transcription factors without a cited paper, each regulates transcription of [this gene product]: A0A8I5ZMQ8, Tfap2c [PAZAR, DoRothEA confidence D]

Target: A0A8I6AGR0
Identifier: A0A8I6AGR0